# Retrograde endocannabinoid signaling - Sciurus carolinensis (gray squirrel)
KEGG pathway ncar04723
Organism: Sciurus carolinensis (gray squirrel) (Eukaryotes > Animals > Mammals > Rodents)
Genes are placed on KEGG's reference pathway by orthology. The organism may not use every step.
Class: Organismal Systems > Nervous system

Endogenous cannabinoids (endocannabinoids) serve as retrograde messengers at synapses in various regions of the brain. The family of endocannabinoids includes at least five derivatives of arachidonic acid; the two best characterized are arachydonoyl ethanolamide (anandamide, AEA) and 2-arachydonoil glycerol (2AG). They are released from postsynaptic neurons upon postsynaptic depolarization and/or receptor activation. The released endocannabinoids then activate the CB1 receptors (CB1R) at presynaptic terminals and suppress the release of inhibitory transmitter GABA (depolarization-induced suppression of inhibition, DSI) or excitatory transmitter glutamate (depolarization-induced suppression of excitation, DSE) by inhibiting Ca2+ channels. Besides the well-known expression of the CB1R in the plasma membrane, this receptor is also present in mitochondrial membranes, where it reduces the mitochondrial respiration and contributes to DSI. Whereas DSI and DSE result in short-term synaptic plasticity, endocannabinoids also mediate long-term synaptic changes (eCB-LTD). Persistent activation of CB1 receptors over a period of minutes triggers eCB-LTD by a RIM1alpha-dependent mechanism.

## Interactions and regulation (reference wiring, genes placed by orthology)
* L-Glutamate activates Gria1 group (Gria1, Gria2, Gria3, Gria4) and Grm1/Grm5.
* Grm1/Grm5 activates Gnaq.
* Gnaq activates Plcb1 group (Plcb1, Plcb3, Plcb2, Plcb4).
* Plcb1 group activates Diacylglycerol.
* Diacylglycerol activates Prkca/Prkcb/Prkcg.
* D-myo-Inositol 1,4,5-trisphosphate activates Itpr1/Itpr2/Itpr3.
* Calcium cation activates Prkca/Prkcb/Prkcg.
* 2-Arachidonoylglycerol activates Cnr1.
* Cnr1 activates Gnai2 group (Gnai2, Gnai3, Gnai1, Gnao1, Gnb1, Gnb2, Gnb4, Gnb5, Gng3, Gng4, Gng5, Gng7, Gng8, Gng10, Gng11, Gng12, Gng14, Gngt1, Gngt2, 124961463 [GNG5], 124961876 [GNG5], 124965653 [GNG5], 124970655 [GNG10], 124975713 [GNG10]).
* Gnai2 group activates Kcnj3 group (Kcnj3, Kcnj6, Kcnj9, Kcnj5) and Mapk1 group (Mapk1, Mapk3, Mapk9, Mapk10, Mapk8, Mapk14, Mapk13, Mapk12, Mapk11, 124978202 [P38]).
* Gnai2 group inhibits Cacna1a/Cacna1b and Adcy1 group (Adcy1, Adcy2, Adcy3, Adcy4, Adcy5, Adcy6, Adcy7, Adcy8, Adcy9).
* Anandamide activates Cnr1.
* Adcy1 group activates 3',5'-Cyclic AMP.
* 3',5'-Cyclic AMP activates Prkacb/Prkaca.
* 2-Arachidonoylglycerol is linked to Cnr1 (relation type not given).
* Cnr1 is linked to Gnai2 group (relation type not given).
* Gnai2 group is linked to Adcy1 group (relation type not given).
* Adcy1 group is linked to 3',5'-Cyclic AMP (relation type not given).
* 3',5'-Cyclic AMP is linked to Prkacb/Prkaca (relation type not given).
* Prkacb/Prkaca inhibits Ndufv1 group (Ndufv1, Ndufv2, Ndufv3, Ndufa1, Ndufa2, Ndufa3, Coxfa4, Coxfa4l2, Ndufa5, Ndufa6, Ndufa7, Ndufa8, Ndufa9, Ndufa10, Ndufab1, Ndufa11, Ndufa12, Ndufa13, Ndufb1, Ndufb2, Ndufb3, Ndufb4, Ndufb5, Ndufb6, Ndufb7, Ndufb8, Ndufb9, Ndufb10, Ndufb11, Ndufs1, Ndufs2, Ndufs3, Ndufs4, Ndufs5, Ndufs6, Ndufs7, Ndufs8, Ndufc1, Ndufc2, 124962734 [NDUFA1], 124980697 [NDUFA1], 124958341 [NDUFA4], 124989721 [NDUFA4], 124966837 [NDUFA4], 124972400 [NDUFA4], 124993505 [NDUFA5], 124985829 [NDUFA8], 124986398 [NDUFAB1], 124972499 [NDUFAB1], 124987541 [NDUFB5], 124982958 [NDUFB5], 124983344 [NDUFB5], 124981096 [NDUFC1]).
* Anandamide is linked to Cnr1 (relation type not given).

## Genes
* Slc17a6 (124958036): vesicular glutamate transporter 2 [K12302]
* Slc17a7 (124966886): vesicular glutamate transporter 1 [K12302]
* Slc17a8 (124983425): vesicular glutamate transporter 3 isoform X1 [K12302]
* Gria1 (124986940): glutamate receptor 1 isoform X1 [K05197]
* Gria2 (124994514): glutamate receptor 2 isoform X1 [K05198]
* Gria3 (124971795): glutamate receptor 3 isoform X1 [K05199]
* Gria4 (124958112): glutamate receptor 4 isoform X1 [K05200]
* Cacna1c (124982084): voltage-dependent calcium channel L type alpha-1C [K04850]
* Cacna1d (124968359): voltage-dependent calcium channel L type alpha-1D [K04851]
* Cacna1f (124971751): voltage-dependent calcium channel L type alpha-1F [K04853]
* Cacna1s (124961645): voltage-dependent calcium channel L type alpha-1S [K04857]
* Grm1 (124989681): metabotropic glutamate receptor 1 isoform X1 [K04603]
* Grm5 (124958602): metabotropic glutamate receptor 5 [K04604]
* Gnaq (124964255): guanine nucleotide-binding protein G(q) subunit alpha [K04634]
* Plcb1 (124976705): 1-phosphatidylinositol 4,5-bisphosphate phosphodiesterase beta-1 isoform X1 [K05858; EC 3.1.4.11]
* Plcb3 (124959812): 1-phosphatidylinositol 4,5-bisphosphate phosphodiesterase beta-3 isoform X1 [K05858; EC 3.1.4.11]
* Plcb2 (124977474): 1-phosphatidylinositol 4,5-bisphosphate phosphodiesterase beta-2 isoform X1 [K05858; EC 3.1.4.11]
* Plcb4 (124972679): 1-phosphatidylinositol 4,5-bisphosphate phosphodiesterase beta-4 isoform X1 [K05858; EC 3.1.4.11]
* Itpr1 (124970932): inositol 1,4,5-trisphosphate receptor type 1 isoform X1 [K04958]
* Itpr2 (124983533): inositol 1,4,5-triphosphate receptor type 2 [K04959]
* Itpr3 (124988553): inositol 1,4,5-trisphosphate receptor type 3 [K04960]
* Napepld (124990352): N-acyl-phosphatidylethanolamine-hydrolyzing phospholipase D isoform X1 [K13985; EC 3.1.4.54]
* Prkca (124979014): protein kinase C alpha type isoform X1 [K02677; EC 2.7.11.13]
* Prkcb (124970211): LOW QUALITY PROTEIN: protein kinase C beta type-like [K19662; EC 2.7.11.13]
* Prkcg (124967611): protein kinase C gamma type [K19663; EC 2.7.11.13]
* Dagla (124960414): diacylglycerol lipase-alpha [K13806; EC 3.1.1.116]
* Daglb (124970633): diacylglycerol lipase-beta [K13806; EC 3.1.1.116]
* Ptgs2 (124962420): prostaglandin G/H synthase 2 [K11987; EC 1.14.99.1]
* Abhd6 (124969598): monoacylglycerol lipase ABHD6 isoform X1 [K13700; EC 3.1.1.23]
* Faah (124994622): fatty-acid amide hydrolase 1 isoform X1 [K15528; EC 3.5.1.99]
* Cnr1 (124989098): cannabinoid receptor 1 [K04277]
* Gnai2 (124992673): guanine nucleotide-binding protein G(i) subunit alpha-2 [K04630]
* Gnai3 (124988012): guanine nucleotide-binding protein G(i) subunit alpha-3 [K04630]
* Gnai1 (124991078): guanine nucleotide-binding protein G(i) subunit alpha-1 [K04630]
* Gnao1 (124967520): guanine nucleotide-binding protein G(o) subunit alpha isoform X1 [K04534]
* Gnb1 (124976089): guanine nucleotide-binding protein G(I)\/G(S)\/G(T) subunit beta-1 [K04536]
* Gnb2 (124969987): guanine nucleotide-binding protein G(I)\/G(S)\/G(T) subunit beta-2 [K04537]
* Gnb4 (124993231): guanine nucleotide-binding protein subunit beta-4 isoform X1 [K04538]
* Gnb5 (124978030): guanine nucleotide-binding protein subunit beta-5 [K04539]
* Gng3 (124960444): guanine nucleotide-binding protein G(I)/G(S)/G(O) subunit gamma-3 [K04540]
* Gng4 (124961969): guanine nucleotide-binding protein G(I)/G(S)/G(O) subunit gamma-4 [K04541]
* Gng5 (124978139): guanine nucleotide-binding protein G(I)\/G(S)\/G(O) subunit gamma-5 [K04542]
* 124961463: guanine nucleotide-binding protein G(I)\/G(S)\/G(O) subunit gamma-5 [K04542]
* 124961876: guanine nucleotide-binding protein G(I)\/G(S)\/G(O) subunit gamma-5-like [K04542]
* 124965653: guanine nucleotide-binding protein G(I)\/G(S)\/G(O) subunit gamma-5-like [K04542]
* Gng7 (124968657): guanine nucleotide-binding protein G(I)\/G(S)\/G(O) subunit gamma-7 [K04543]
* Gng8 (124967414): guanine nucleotide-binding protein G(I)/G(S)/G(O) subunit gamma-8 [K04544]
* 124970655: guanine nucleotide-binding protein G(I)/G(S)/G(O) subunit gamma-10 [K04545]
* Gng10 (124964520): guanine nucleotide-binding protein G(I)/G(S)/G(O) subunit gamma-10 [K04545]
* 124975713: guanine nucleotide-binding protein G(I)/G(S)/G(O) subunit gamma-10 [K04545]
* Gng11 (124991054): guanine nucleotide-binding protein G(I)/G(S)/G(O) subunit gamma-11 [K04546]
* Gng12 (124993726): guanine nucleotide-binding protein G(I)\/G(S)\/G(O) subunit gamma-12 [K04347]
* Gng14 (124969192): putative guanine nucleotide-binding protein G(I)\/G(S)\/G(O) subunit gamma-14 [K04347]
* Gngt1 (124990131): guanine nucleotide-binding protein G(T) subunit gamma-T1 [K04548]
* Gngt2 (124980134): guanine nucleotide-binding protein G(I)/G(S)/G(O) subunit gamma-T2 [K04549]
* Kcnj3 (124980509): potassium inwardly-rectifying channel subfamily J member 3 [K04997]
* Kcnj6 (124993028): potassium inwardly-rectifying channel subfamily J member 6 [K05000]
* Kcnj9 (124990924): potassium inwardly-rectifying channel subfamily J member 9 [K05002]
* Kcnj5 (124960772): potassium inwardly-rectifying channel subfamily J member 5 [K04999]
* Cacna1a (124969155): voltage-dependent calcium channel P/Q type alpha-1A [K04344]
* Cacna1b (124964767): voltage-dependent calcium channel N type alpha-1B [K04849]
* Mapk1 (124990635): LOW QUALITY PROTEIN: mitogen-activated protein kinase 1-like [K04371; EC 2.7.11.24]
* Mapk3 (124970294): mitogen-activated protein kinase 3 [K04371; EC 2.7.11.24]
* Mapk9 (124986765): mitogen-activated protein kinase 9 isoform X1 [K04440; EC 2.7.11.24]
* Mapk10 (124994121): mitogen-activated protein kinase 10 isoform X1 [K04440; EC 2.7.11.24]
* Mapk8 (124984745): mitogen-activated protein kinase 8 isoform X1 [K04440; EC 2.7.11.24]
* Mapk14 (124988515): mitogen-activated protein kinase 14 isoform X1 [K04441; EC 2.7.11.24]
* Mapk13 (124989076): mitogen-activated protein kinase 13 [K04441; EC 2.7.11.24]
* 124978202: mitogen-activated protein kinase 14-like isoform X1 [K04441; EC 2.7.11.24]
* Mapk12 (124982485): mitogen-activated protein kinase 12 isoform X1 [K04441; EC 2.7.11.24]
* Mapk11 (124982486): LOW QUALITY PROTEIN: mitogen-activated protein kinase 11-like [K04441; EC 2.7.11.24]
* Adcy1 (124990345): adenylate cyclase type 1 [K08041; EC 4.6.1.1]
* Adcy2 (124987010): adenylate cyclase type 2 [K08042; EC 4.6.1.1]
* Adcy3 (124962927): adenylate cyclase type 3 isoform X1 [K08043; EC 4.6.1.1]
* Adcy4 (124978229): LOW QUALITY PROTEIN: adenylate cyclase type 4-like [K08044; EC 4.6.1.1]
* Adcy5 (124992559): adenylate cyclase type 5 isoform X1 [K08045; EC 4.6.1.1]
* Adcy6 (124983776): adenylate cyclase type 6 [K08046; EC 4.6.1.1]
* Adcy7 (124966834): adenylate cyclase type 7 isoform X1 [K08047; EC 4.6.1.1]
* Adcy8 (124965096): adenylate cyclase type 8 isoform X1 [K08048; EC 4.6.1.1]
* Adcy9 (124970113): LOW QUALITY PROTEIN: adenylate cyclase type 9-like [K08049; EC 4.6.1.1]
* Prkacb (124985819): cAMP-dependent protein kinase catalytic subunit beta isoform X1 [K04345; EC 2.7.11.11]
* Prkaca (124969119): cAMP-dependent protein kinase catalytic subunit alpha isoform X1 [K04345; EC 2.7.11.11]
* Mgll (124971091): monoglyceride lipase isoform X1 [K01054; EC 3.1.1.23]
* Ndufv1 (124960411): NADH dehydrogenase [ubiquinone] flavoprotein 1, mitochondrial [K03942; EC 7.1.1.2]
* Ndufv2 (124965286): NADH dehydrogenase [ubiquinone] flavoprotein 2, mitochondrial [K03943; EC 7.1.1.2]
* Ndufv3 (124993284): NADH dehydrogenase (ubiquinone) flavoprotein 3 [K03944]
* 124962734: NADH dehydrogenase (ubiquinone) 1 alpha subcomplex subunit 1 [K03945]
* 124980697: NADH dehydrogenase (ubiquinone) 1 alpha subcomplex subunit 1 [K03945]
* Ndufa1 (124971899): NADH dehydrogenase (ubiquinone) 1 alpha subcomplex subunit 1 [K03945]
* Ndufa2 (124986769): NADH dehydrogenase (ubiquinone) 1 alpha subcomplex subunit 2 [K03946]
* Ndufa3 (124967150): NADH dehydrogenase (ubiquinone) 1 alpha subcomplex subunit 3 [K03947]
* 124958341: NADH dehydrogenase (ubiquinone) 1 alpha subcomplex subunit 4 [K03948]
* 124989721: NADH dehydrogenase (ubiquinone) 1 alpha subcomplex subunit 4 [K03948]
* Coxfa4 (124991046): NADH dehydrogenase (ubiquinone) 1 alpha subcomplex subunit 4 [K03948]
* 124966837: NADH dehydrogenase (ubiquinone) 1 alpha subcomplex subunit 4 [K03948]
* 124972400: NADH dehydrogenase (ubiquinone) 1 alpha subcomplex subunit 4 [K03948]
* Coxfa4l2 (124983813): NADH dehydrogenase (ubiquinone) 1 alpha subcomplex subunit 4 [K03948]
* 124993505: NADH dehydrogenase (ubiquinone) 1 alpha subcomplex subunit 5 [K03949]
* Ndufa5 (124991763): NADH dehydrogenase (ubiquinone) 1 alpha subcomplex subunit 5 [K03949]
* Ndufa6 (124982312): NADH dehydrogenase (ubiquinone) 1 alpha subcomplex subunit 6 [K03950]
* Ndufa7 (124968718): NADH dehydrogenase (ubiquinone) 1 alpha subcomplex subunit 7 [K03951]
* 124985829: NADH dehydrogenase (ubiquinone) 1 alpha subcomplex subunit 8 [K03952]
* Ndufa8 (124964968): NADH dehydrogenase (ubiquinone) 1 alpha subcomplex subunit 8 [K03952]
* Ndufa9 (124983572): NADH dehydrogenase (ubiquinone) 1 alpha subcomplex subunit 9 [K03953]
* Ndufa10 (124979118): NADH dehydrogenase (ubiquinone) 1 alpha subcomplex subunit 10 [K03954]
* 124986398: NADH dehydrogenase (ubiquinone) 1 alpha/beta subcomplex 1, acyl-carrier protein [K03955]
* Ndufab1 (124970777): NADH dehydrogenase (ubiquinone) 1 alpha/beta subcomplex 1, acyl-carrier protein [K03955]
* 124972499: NADH dehydrogenase (ubiquinone) 1 alpha/beta subcomplex 1, acyl-carrier protein [K03955]
* Ndufa11 (124968683): NADH dehydrogenase (ubiquinone) 1 alpha subcomplex subunit 11 [K03956]
* Ndufa12 (124983083): NADH dehydrogenase (ubiquinone) 1 alpha subcomplex subunit 12 [K11352]
* Ndufa13 (124967816): NADH dehydrogenase (ubiquinone) 1 alpha subcomplex subunit 13 [K11353]
* Ndufb1 (124977589): NADH dehydrogenase (ubiquinone) 1 beta subcomplex subunit 1 [K03957]
* Ndufb2 (124990972): NADH dehydrogenase (ubiquinone) 1 beta subcomplex subunit 2 [K03958]
* Ndufb3 (124980197): NADH dehydrogenase (ubiquinone) 1 beta subcomplex subunit 3 [K03959]
* Ndufb4 (124992578): NADH dehydrogenase (ubiquinone) 1 beta subcomplex subunit 4 [K03960]
* Ndufb5 (124992876): NADH dehydrogenase (ubiquinone) 1 beta subcomplex subunit 5 [K03961]
* 124987541: NADH dehydrogenase (ubiquinone) 1 beta subcomplex subunit 5 [K03961]
* 124982958: NADH dehydrogenase (ubiquinone) 1 beta subcomplex subunit 5 [K03961]
* 124983344: NADH dehydrogenase (ubiquinone) 1 beta subcomplex subunit 5 [K03961]
* Ndufb6 (124964468): NADH dehydrogenase (ubiquinone) 1 beta subcomplex subunit 6 [K03962]
* Ndufb7 (124968580): NADH dehydrogenase (ubiquinone) 1 beta subcomplex subunit 7 [K03963]
* Ndufb8 (124984628): NADH dehydrogenase (ubiquinone) 1 beta subcomplex subunit 8 [K03964]
* Ndufb9 (124962972): NADH dehydrogenase (ubiquinone) 1 beta subcomplex subunit 9 [K03965]
* Ndufb10 (124970425): NADH dehydrogenase (ubiquinone) 1 beta subcomplex subunit 10 [K03966]
* Ndufb11 (124971919): NADH dehydrogenase (ubiquinone) 1 beta subcomplex subunit 11 [K11351]
* Ndufs1 (124979719): NADH-ubiquinone oxidoreductase 75 kDa subunit, mitochondrial [K03934; EC 7.1.1.2]
* Ndufs2 (124994753): NADH dehydrogenase [ubiquinone] iron-sulfur protein 2, mitochondrial [K03935; EC 7.1.1.2]
* Ndufs3 (124958469): NADH dehydrogenase [ubiquinone] iron-sulfur protein 3, mitochondrial [K03936; EC 7.1.1.2]
* Ndufs4 (124987567): NADH dehydrogenase (ubiquinone) Fe-S protein 4 [K03937]
* Ndufs5 (124992960): NADH dehydrogenase (ubiquinone) Fe-S protein 5 [K03938]
* Ndufs6 (124987606): NADH dehydrogenase (ubiquinone) Fe-S protein 6 [K03939]
* Ndufs7 (124968482): NADH dehydrogenase [ubiquinone] iron-sulfur protein 7, mitochondrial [K03940; EC 7.1.1.2]
* Ndufs8 (124958631): NADH dehydrogenase [ubiquinone] iron-sulfur protein 8, mitochondrial isoform X1 [K03941; EC 7.1.1.2]
* Ndufc1 (124994343): NADH dehydrogenase (ubiquinone) 1 subunit C1 [K03967]
* 124981096: NADH dehydrogenase (ubiquinone) 1 subunit C1 [K03967]
* Ndufc2 (124960623): NADH dehydrogenase (ubiquinone) 1 subunit C2 [K03968]
* Slc32a1 (124977302): vesicular inhibitory amino acid transporter [K15015]
* Rims1 (124989162): LOW QUALITY PROTEIN: regulating synaptic membrane exocytosis protein 1-like [K15291]
* Gabra6 (124987295): LOW QUALITY PROTEIN: gamma-aminobutyric acid receptor subunit alpha-6-like [K05175]
* Gabra2 (124995075): LOW QUALITY PROTEIN: gamma-aminobutyric acid receptor subunit alpha-2-like [K05175]
* Gabra4 (124995083): gamma-aminobutyric acid receptor subunit alpha-4 [K05175]
* Gabra1 (124987552): gamma-aminobutyric acid receptor subunit alpha-1 [K05175]
* Gabra5 (124976923): gamma-aminobutyric acid receptor subunit alpha-5 [K05175]
* Gabra3 (124971921): LOW QUALITY PROTEIN: gamma-aminobutyric acid receptor subunit alpha-3-like [K05175]
* Gabrb1 (124994665): gamma-aminobutyric acid receptor subunit beta [K05181]
* Gabrb2 (124987594): gamma-aminobutyric acid receptor subunit beta [K05181]
* Gabrb3 (124971099): gamma-aminobutyric acid receptor subunit beta [K05181]
* Gabrg1 (124995100): gamma-aminobutyric acid receptor subunit gamma-1 [K05186]
* Gabrg2 (124987599): gamma-aminobutyric acid receptor subunit gamma-2 isoform X1 [K05186]
* Gabrg3 (124976856): gamma-aminobutyric acid receptor subunit gamma-3 [K05186]
* Gabrd (124977995): gamma-aminobutyric acid receptor subunit delta [K05184]
* Gabre (124971915): gamma-aminobutyric acid receptor subunit epsilon isoform X1 [K05185]
* Gabrq (124971968): gamma-aminobutyric acid receptor subunit theta-like isoform X1 [K05192]
* Gabrp (124986256): gamma-aminobutyric acid receptor subunit pi isoform X1 [K05189]
* Gabrr3 (124993354): gamma-aminobutyric acid receptor subunit rho-3-like [K05190]
* 124988766: gamma-aminobutyric acid receptor subunit rho-2 [K05190]
* Gabrr1 (124988785): gamma-aminobutyric acid receptor subunit rho-1 isoform X1 [K05190]

## Compounds on the reference map, across all species
L-Glutamate; Calcium cation; Glycerol; Phosphatidylcholine; Diacylglycerol; Ethanolamine; Arachidonate; Potassium cation; 4-Aminobutanoate; Phosphatidylethanolamine; Prostaglandin H2; 3',5'-Cyclic AMP; alpha,alpha'-Trehalose 6-phosphate; D-myo-Inositol 1,4,5-trisphosphate; Sodium cation; Anandamide; 2-Arachidonoylglycerol; N-Arachidonoyl-phosphatidylethanolamine; Phospho-anandamide

## Related pathways
* Oxidative phosphorylation; Calcium signaling pathway; Synaptic vesicle cycle; Glutamatergic synapse; GABAergic synapse
